Glycolysis in Hydrogenophaga crocea

Class: Carbohydrate degradation. Proteins placed by automatic annotation (unreviewed entries).

Sub-pathway: D-glyceraldehyde 3-phosphate and glycerone phosphate from D-glucose
Step 2 of 4: glucose-6-phosphate isomerase (EC 5.3.1.9). Genes: pgi (G9Q37_10280, A0A6G8IH40)
  alpha-D-glucose 6-phosphate = beta-D-fructose 6-phosphate [RHEA:11816]
Step 4 of 4: fructose-bisphosphate aldolase (EC 4.1.2.13). Genes: G9Q37_14430 (A0A6G8IJS2)
  beta-D-fructose 1,6-bisphosphate = D-glyceraldehyde 3-phosphate + dihydroxyacetone phosphate [RHEA:14729]

Sub-pathway: D-glyceraldehyde 3-phosphate from glycerone phosphate
Step 1 of 1: triose-phosphate isomerase (EC 5.3.1.1). Genes: tpiA (G9Q37_03140, A0A6G8IDQ0)
  D-glyceraldehyde 3-phosphate = dihydroxyacetone phosphate [RHEA:18585]

Sub-pathway: pyruvate from D-glyceraldehyde 3-phosphate
Step 2 of 5: phosphoglycerate kinase (EC 2.7.2.3). Genes: pgk (G9Q37_16585, A0A6G8IKP0)
  (2R)-3-phosphoglycerate + ATP = (2R)-3-phospho-glyceroyl phosphate + ADP [RHEA:14801]
Step 3 of 5: phosphoglycerate mutase (2,3-diphosphoglycerate-dependent) (EC 5.4.2.11); phosphoglycerate mutase (2,3-diphosphoglycerate-independent) (EC 5.4.2.12). Genes: gpmA (G9Q37_21300, A0A6G8IMX8)
  (2R)-2-phosphoglycerate = (2R)-3-phosphoglycerate [RHEA:15901]
Step 4 of 5: phosphopyruvate hydratase (EC 4.2.1.11). Genes: eno (G9Q37_10045, A0A6G8IH62)
  (2R)-2-phosphoglycerate = phosphoenolpyruvate + H2O [RHEA:10164]
Step 5 of 5: pyruvate kinase (EC 2.7.1.40). Genes: pyk (G9Q37_14415, A0A6G8IJ49)
  pyruvate + ATP = phosphoenolpyruvate + ADP + H(+) [RHEA:18157]
